Pathway: Mannose type O-glycan biosynthesis - Sanguibacter keddieii
KEGG pathway ske00515
Organism: Sanguibacter keddieii (Prokaryotes > Bacteria > Actinomycetota > Sanguibacter)
Derived from the reference map by orthology, which does not show that the pathway is active here.
Class: Metabolism > Glycan biosynthesis and metabolism

## Reactions
- Dolichyl phosphate D-mannose + [Protein]-L-serine => (Man)1 (Ser/Thr)1. Dolichyl phosphate D-mannose + [Protein]-L-serine <=> Dolichyl phosphate + G13027 (R07620, EC 2.4.1.109). Catalysed by dolichyl-phosphate-mannose-protein mannosyltransferase: Sked_30410.
